# Nitrogen metabolism - Serratia liquefaciens
KEGG pathway slq00910
Organism: Serratia liquefaciens (Prokaryotes > Bacteria > Enterobacteria > Serratia)
Derived from the reference map by orthology, which does not show that the pathway is active here.
Only part of this genome's gene assignments is listed here.
Class: Metabolism > Energy metabolism

Dissimilatory nitrate reduction, nitrate => ammonia (module M00530, complete in this genome):
(1) Nitrate => Nitrite. Nitrite + Acceptor + H2O <=> Nitrate + Reduced acceptor (R00798, EC 1.7.99.-). Catalysed by nitrate reductase / nitrite oxidoreductase, alpha subunit: narZ (M495_14860); nitrate reductase / nitrite oxidoreductase, beta subunit: narH (M495_14855); nitrate reductase gamma subunit: narI (M495_14845); nitrate reductase (cytochrome): M495_17975; nitrate reductase (cytochrome), electron transfer subunit: napB (M495_17970). Alternatively: Nitrate + Hydroquinone <=> Nitrite + Quinone + H2O (R09497, EC 1.7.5.1). Catalysed by nitrate reductase / nitrite oxidoreductase, alpha subunit: narZ; nitrate reductase / nitrite oxidoreductase, beta subunit: narH; nitrate reductase gamma subunit: narI. Alternatively: 2 Ferrocytochrome + Nitrate <=> 2 Ferricytochrome + Nitrite + H2O (R03071, EC 1.9.6.1). Catalysed by nitrate reductase (cytochrome): M495_17975.
(2) Nitrite => Ammonia. Ammonia + 3 NAD+ + 2 H2O <=> Nitrite + 3 NADH + 3 H+ (R00787, EC 1.7.1.15). Catalysed by nitrite reductase (NADH) large subunit: M495_23165; nitrite reductase (NADH) small subunit: nirD (M495_23170).

Further reactions:
  Ammonia => L-Glutamine. ATP + L-Glutamate + Ammonia <=> ADP + Orthophosphate + L-Glutamine (R00253, EC 6.3.1.2). Catalysed by glutamine synthetase: glnA (M495_24415).
  L-Glutamate <=> Ammonia. L-Glutamate + NAD+ + H2O <=> 2-Oxoglutarate + Ammonia + NADH + H+ (R00243, EC 1.4.1.3). Catalysed by glutamate dehydrogenase (NAD(P)+): M495_12295.
  L-Glutamate <=> Ammonia. L-Glutamate + NADP+ + H2O <=> 2-Oxoglutarate + Ammonia + NADPH + H+ (R00248, EC 1.4.1.13, 1.4.1.3, 1.4.1.4). Catalysed by glutamate dehydrogenase (NAD(P)+): M495_12295; glutamate dehydrogenase (NADP+): M495_23645; glutamate synthase (NADPH) large chain: gltB (M495_21875); glutamate synthase (NADPH) small chain: M495_21880.
  L-Glutamine => L-Glutamate. 2 L-Glutamate + NADP+ <=> L-Glutamine + 2-Oxoglutarate + NADPH + H+ (R00114, EC 1.4.1.13). Catalysed by glutamate synthase (NADPH) large chain: gltB; glutamate synthase (NADPH) small chain: M495_21880.
  CO2 => HCO3-. HCO3- + H+ <=> CO2 + H2O (R10092, EC 4.2.1.1). Catalysed by carbonic anhydrase: M495_02235, M495_07235, M495_20855.
  HCO3- + Cyanate => Carbamate. Cyanate + H+ + HCO3- <=> CO2 + Carbamate (R03546, EC 4.2.1.104). Catalysed by cyanate lyase: M495_07230.
  Hydroxylamine => Ammonia. Ammonia + NAD+ + H2O <=> Hydroxylamine + NADH + H+ (R00143, EC 1.7.99.1). Catalysed by hydroxylamine reductase: M495_07885.

Other genes on the map:
  M495_14940: nitrate transporter [K02575]

Modules complete in this genome:
  Dissimilatory nitrate reduction, nitrate => ammonia (M00530)
